MapMan bin: Multi-process regulation > phosphatidylinositol and inositol phosphate system > biosynthesis > lyso-phosphatidylinositol acyltransferase (LPIAT)
Species: Cardamine hirsuta
Database: MapMan bin assignment (PLAZA 5.0)
Identifier: 27.5.1.2
Parent bin: Multi-process regulation > phosphatidylinositol and inositol phosphate system > biosynthesis

Genes assigned to this bin (1):
- CARHR079900
